L-threonine degradation via oxydo-reductase pathway in Porphyromonas gingivalis W83

Class: Amino-acid degradation. Proteins placed by automatic annotation (unreviewed entries).

Sub-pathway: glycine from L-threonine
Step 2 of 2: glycine C-acetyltransferase (EC 2.3.1.29). Genes: kbl (PG_0481, Q7MWV5)
  glycine + acetyl-CoA = (2S)-2-amino-3-oxobutanoate + CoA [RHEA:20736]
